Protein glycosylation in Hymenochirus curtipes

Class: Protein modification. Proteins placed by automatic annotation (unreviewed entries).

Member: alpha-1,3-mannosyl-glycoprotein 2-beta-N-acetylglucosaminyltransferase (EC 2.4.1.101). Genes: G5DZD2
  N(4)-(alpha-D-Man-(1->3)-[alpha-D-Man-(1->3)-[alpha-D-Man-(1->6)]-alpha-D-Man-(1->6)]-beta-D-Man-(1->4)-beta-D-GlcNAc-(1->4)-beta-D-GlcNAc)-L-asparaginyl-[protein] (N-glucan mannose isomer 5A1,2) + UDP-N-acetyl-alpha-D-glucosamine = N(4)-{beta-D-GlcNAc-(1->2)-alpha-D-Man-(1->3)-[alpha-D-Man-(1->3)-[alpha-D-Man-(1->6)]-alpha-D-Man-(1->6)]-beta-D-Man-(1->4)-beta-D-GlcNAc-(1->4)-beta-D-GlcNAc}-L-asparaginyl-[protein] + UDP + H(+) [RHEA:11456]
Member: dolichyl-P-Man:Man5GlcNAc2-PP-dolichol alpha-1,3-mannosyltransferase (EC 2.4.1.258). Genes: G5E1M0
  an alpha-D-Man-(1->2)-alpha-D-Man-(1->2)-alpha-D-Man-(1->3)-[alpha-D-Man-(1->6)]-beta-D-Man-(1->4)-beta-D-GlcNAc-(1->4)-alpha-D-GlcNAc-diphospho-di-trans,poly-cis-dolichol + a di-trans,poly-cis-dolichyl beta-D-mannosyl phosphate = an alpha-D-Man-(1->2)-alpha-D-Man-(1->2)-alpha-D-Man-(1->3)-[alpha-D-Man-(1->3)-alpha-D-Man-(1->6)]-beta-D-Man-(1->4)-beta-D-GlcNAc-(1->4)-alpha-D-GlcNAc-diphospho-di-trans,poly-cis-dolichol + a di-trans,poly-cis-dolichyl phosphate + H(+) [RHEA:29527]
Other members. Genes: G5DYG6, G5E334, G5E3B4
